Organism: Muntiacus muntjak. Proteins placed by automatic annotation (unreviewed entries).

Sub-pathway: pyridoxine 5'-phosphate from D-erythrose 4-phosphate
Step 3 of 5: phosphoserine transaminase (EC 2.6.1.52). Genes: FD754_007167 (A0A5N3WMT0)
  O-phospho-L-serine + 2-oxoglutarate = 3-phosphooxypyruvate + L-glutamate [RHEA:14329]

Pathway: pyridoxine 5'-phosphate biosynthesis (cofactor biosynthesis) in Muntiacus muntjak.
